A KEGG organism pathway
Organism: Pseudoprevotella muciniphila (Prokaryotes > Bacteria > Bacteroidota > Pseudoprevotella)
The steps and any description are KEGG's general ones. This genome's genes are matched to them by orthology.

## Reactions
- Glycerone phosphate => D-Glyceraldehyde 3-phosphate. D-Glyceraldehyde 3-phosphate <=> Glycerone phosphate (R01015, EC 5.3.1.1). Catalysed by triosephosphate isomerase (TIM): C7Y71_001650.
- D-Glucose 6-phosphate <=> 1D-myo-Inositol 3-phosphate (R07324, EC 5.5.1.4). Catalysed by myo-inositol-1-phosphate synthase: C7Y71_007410.

The pathway described above: Inositol phosphate metabolism - Pseudoprevotella muciniphila
KEGG pathway alq00562
Class: Metabolism > Carbohydrate metabolism
